Organism: Elaeis guineensis
Source: MapMan bin assignment (PLAZA 5.0)

Genes assigned to this bin (3):
- p5.00_sc00027_p0089
- p5.00_sc00136_p0018
- p5.00_sc00027_p0088

MapMan bin: Chromatin organisation > histone chaperone activities > HIRA histone chaperone complex > component CABIN1
Identifier: 12.2.3.3
Parent bin: Chromatin organisation > histone chaperone activities > HIRA histone chaperone complex
